Pathway: Flagellar assembly - Mycolicibacterium fortuitum
KEGG pathway mft02040
Organism: Mycolicibacterium fortuitum (Prokaryotes > Bacteria > Actinomycetota > Mycolicibacterium)
The steps and any description are KEGG's general ones. This genome's genes are matched to them by orthology.
Class: Cellular Processes > Cell motility

## Genes
* XA26_56920: amino acid ABC transporter, permease protein [K02424]
* rpoD (XA26_26700): RpoD [K03086]
